5-phospho-alpha-D-ribose 1-diphosphate biosynthesis in Streptomyces wuyuanensis

Class: Metabolic intermediate biosynthesis. Proteins placed by automatic annotation (unreviewed entries).

Sub-pathway: 5-phospho-alpha-D-ribose 1-diphosphate from D-ribose 5-phosphate (route I)
Step 1 of 1: ribose-phosphate diphosphokinase (EC 2.7.6.1). Genes: prs (SAMN05444921_111128, A0A1G9UZU6)
  D-ribose 5-phosphate + ATP = 5-phospho-alpha-D-ribose 1-diphosphate + AMP + H(+) [RHEA:15609]
